Organism: Urocynchramus pylzowi. Proteins placed by automatic annotation (unreviewed entries).

Sub-pathway: pyridoxal 5'-phosphate from pyridoxal
Step 1 of 1: pyridoxal kinase (EC 2.7.1.35). Genes: Pdxk (UROPYL_R14316, A0A7K5T9F5)
  pyridoxal + ATP = pyridoxal 5'-phosphate + ADP + H(+) [RHEA:10224]
  pyridoxine + ATP = pyridoxine 5'-phosphate + ADP + H(+) [RHEA:25108]
  pyridoxamine + ATP = pyridoxamine 5'-phosphate + ADP + H(+) [RHEA:25104]

Pathway: pyridoxal 5'-phosphate salvage (cofactor metabolism) in Urocynchramus pylzowi.
